One subsystem of EMBL GEMs Moraxella atlantae NBRC 14588, a genome-scale metabolic model of Moraxella atlantae NBRC 14588: 9 reactions and 6 genes.
The model file names no subsystems; reactions are grouped by the subsystem or pathway that their identifiers have in BiGG, VMH, KEGG or MetaCyc, so a group may be only a fragment of its pathway.

- L-Alanine <-> D-Alanine in the cytosol. Alanine racemase (EC 5.1.1.1), encoded by WP_067056129.1.
- D-Alanine + Flavin adenine dinucleotide oxidized + H2O -> Flavin adenine dinucleotide reduced + Ammonium + Pyruvate in the cytosol. D-Amino acid dehydrogenase (EC 1.4.99.1), encoded by WP_067056998.1.
- 2-Oxoglutarate + L-Alanine <-> L-Glutamate + Pyruvate in the cytosol. L-alanine transaminase (EC 2.6.1.2), encoded by WP_067058987.1.
- 2-Oxoglutarate + L-Aspartate <-> L-Glutamate + Oxaloacetate in the cytosol. Aspartate transaminase (EC 2.6.1.1), encoded by WP_067058987.1.
- 4-Phospho-L-aspartate + H+ + Nicotinamide adenine dinucleotide phosphate - reduced -> L-Aspartate 4-semialdehyde + Nicotinamide adenine dinucleotide phosphate + Phosphate in the cytosol. Aspartate semialdehyde dehydrogenase  irreversible (EC 1.2.1.11), encoded by WP_067057817.1.
- L-Asparagine + H2O -> L-Aspartate + Ammonium in the periplasm. L-asparaginase (EC 3.5.1.38), encoded by WP_067056601.1.
- L-Asparagine + H2O -> L-Aspartate + Ammonium in the cytosol. L-asparaginase (EC 3.5.1.38), encoded by WP_067056601.1.
- L-Aspartate + ATP + L-Glutamine + H2O -> AMP + L-Asparagine + L-Glutamate + H+ + Diphosphate in the cytosol. Asparagine synthase (glutamine-hydrolysing) (EC 6.3.5.4), no gene assigned.
- L-Aspartate + H2O + O2 -> Hydrogen peroxide + Ammonium + Oxaloacetate in the cytosol. L-aspartate oxidase (EC 1.4.3.2), encoded by WP_067058808.1.

Genes: WP_067056129.1, WP_067058987.1, WP_067057817.1, WP_067056601.1, WP_067058808.1, WP_067056998.1

Subsystem: Alanine and Aspartate Metabolism